Lysine biosynthesis - Gallaecimonas kandeliae
KEGG pathway gkn00300
Organism: Gallaecimonas kandeliae (Prokaryotes > Bacteria > Enterobacteria > Gallaecimonas)
Projected from a reference pathway through KEGG orthologs, so not all of it need apply to this organism.
Class: Metabolism > Amino acid metabolism

Lysine biosynthesis, succinyl-DAP pathway, aspartate => lysine (module M00016, complete in this genome):
(1) L-Aspartate => 4-Phospho-L-aspartate. ATP + L-Aspartate <=> ADP + 4-Phospho-L-aspartate (R00480, EC 2.7.2.4). Catalysed by aspartate kinase: PVT67_04195, lysC (PVT67_11910); bifunctional aspartokinase / homoserine dehydrogenase 1: thrA (PVT67_08755); bifunctional aspartokinase / homoserine dehydrogenase 2: PVT67_16925.
(2) 4-Phospho-L-aspartate => L-Aspartate 4-semialdehyde. L-Aspartate 4-semialdehyde + Orthophosphate + NADP+ <=> 4-Phospho-L-aspartate + NADPH + H+ (R02291, EC 1.2.1.11). Catalysed by aspartate-semialdehyde dehydrogenase: PVT67_10700.
(3) L-Aspartate 4-semialdehyde => (2S,4S)-4-Hydroxy-2,3,4,5-tetrahydrodipicolinate. L-Aspartate 4-semialdehyde + Pyruvate <=> (2S,4S)-4-Hydroxy-2,3,4,5-tetrahydrodipicolinate + H2O (R10147, EC 4.3.3.7). Catalysed by 4-hydroxy-tetrahydrodipicolinate synthase: dapA (PVT67_06560).
(4) (2S,4S)-4-Hydroxy-2,3,4,5-tetrahydrodipicolinate => 2,3,4,5-Tetrahydrodipicolinate. 2,3,4,5-Tetrahydrodipicolinate + NAD+ + H2O <=> (2S,4S)-4-Hydroxy-2,3,4,5-tetrahydrodipicolinate + NADH + H+ (R04198, EC 1.17.1.8). Catalysed by 4-hydroxy-tetrahydrodipicolinate reductase: dapB (PVT67_04835). Alternatively: 2,3,4,5-Tetrahydrodipicolinate + NADP+ + H2O <=> (2S,4S)-4-Hydroxy-2,3,4,5-tetrahydrodipicolinate + NADPH + H+ (R04199, EC 1.17.1.8). Catalysed by 4-hydroxy-tetrahydrodipicolinate reductase: dapB.
(5) 2,3,4,5-Tetrahydrodipicolinate => N-Succinyl-2-L-amino-6-oxoheptanedioate. Succinyl-CoA + 2,3,4,5-Tetrahydrodipicolinate + H2O <=> CoA + N-Succinyl-2-L-amino-6-oxoheptanedioate (R04365, EC 2.3.1.117). Catalysed by 2,3,4,5-tetrahydropyridine-2,6-dicarboxylate N-succinyltransferase: dapD (PVT67_12735).
(6) N-Succinyl-2-L-amino-6-oxoheptanedioate <=> N-Succinyl-LL-2,6-diaminoheptanedioate. N-Succinyl-LL-2,6-diaminoheptanedioate + 2-Oxoglutarate <=> N-Succinyl-2-L-amino-6-oxoheptanedioate + L-Glutamate (R04475, EC 2.6.1.17). Catalysed by acetylornithine/N-succinyldiaminopimelate aminotransferase: PVT67_16505.
(7) N-Succinyl-LL-2,6-diaminoheptanedioate => LL-2,6-Diaminoheptanedioate. N-Succinyl-LL-2,6-diaminoheptanedioate + H2O <=> Succinate + LL-2,6-Diaminoheptanedioate (R02734, EC 3.5.1.18). Catalysed by succinyl-diaminopimelate desuccinylase: dapE (PVT67_10850), dapE (PVT67_15090).
(8) LL-2,6-Diaminoheptanedioate <=> meso-2,6-Diaminoheptanedioate (R02735, EC 5.1.1.7). Catalysed by diaminopimelate epimerase: dapF (PVT67_18215).
(9) meso-2,6-Diaminoheptanedioate => L-Lysine. meso-2,6-Diaminoheptanedioate <=> L-Lysine + CO2 (R00451, EC 4.1.1.20). Catalysed by diaminopimelate decarboxylase: lysA (PVT67_18210).

Further reactions:
meso-2,6-Diaminoheptanedioate => UDP-N-acetylmuramoyl-L-alanyl-gamma-D-glutamyl-meso-2,6-diaminopimelate. ATP + UDP-N-acetylmuramoyl-L-alanyl-D-glutamate + meso-2,6-Diaminoheptanedioate <=> ADP + Orthophosphate + UDP-N-acetylmuramoyl-L-alanyl-gamma-D-glutamyl-meso-2,6-diaminopimelate (R02788, EC 6.3.2.13). Catalysed by UDP-N-acetylmuramoyl-L-alanyl-D-glutamate--2,6-diaminopimelate ligase: PVT67_02185.
UDP-N-acetylmuramoyl-L-alanyl-gamma-D-glutamyl-meso-2,6-diaminopimelate => UDP-N-acetylmuramoyl-L-alanyl-D-glutamyl-6-carboxy-L-lysyl-D-alanyl-D-alanine. ATP + UDP-N-acetylmuramoyl-L-alanyl-gamma-D-glutamyl-meso-2,6-diaminopimelate + D-Alanyl-D-alanine <=> ADP + Orthophosphate + UDP-N-acetylmuramoyl-L-alanyl-D-glutamyl-6-carboxy-L-lysyl-D-alanyl-D-alanine (R04617, EC 6.3.2.10). Catalysed by UDP-N-acetylmuramoyl-tripeptide--D-alanyl-D-alanine ligase: murF (PVT67_02190).
L-Homoserine <=> L-Aspartate 4-semialdehyde. L-Homoserine + NAD+ <=> L-Aspartate 4-semialdehyde + NADH + H+ (R01773, EC 1.1.1.3). Catalysed by bifunctional aspartokinase / homoserine dehydrogenase 1: thrA; bifunctional aspartokinase / homoserine dehydrogenase 2: PVT67_16925.
L-Homoserine <=> L-Aspartate 4-semialdehyde. L-Homoserine + NADP+ <=> L-Aspartate 4-semialdehyde + NADPH + H+ (R01775, EC 1.1.1.3). Catalysed by bifunctional aspartokinase / homoserine dehydrogenase 1: thrA; bifunctional aspartokinase / homoserine dehydrogenase 2: PVT67_16925.

Modules complete in this genome:
Lysine biosynthesis, succinyl-DAP pathway, aspartate => lysine (M00016)
